UMP biosynthesis via salvage pathway in Candidatus Marinarcus aquaticus

Class: Pyrimidine metabolism. Proteins placed by automatic annotation (unreviewed entries).

Sub-pathway: UMP from uracil
Step 1 of 1: uracil phosphoribosyltransferase (EC 2.4.2.9). Genes: upp (CRV04_02745, A0A4Q0XVR1)
  UMP + diphosphate = 5-phospho-alpha-D-ribose 1-diphosphate + uracil [RHEA:13017]
